Organism: archaeon bin1429, genome GCA_020343435.1 (Other_Archaea); 2 of 11 orthologous groups of one pathway present.

- Rfe, UDP-N-acetylmuramyl pentapeptide phosphotransferase/UDP-N-acetylglucosamine-1-phosphate transferase (COG0472; EC 2.7.8.13): JSW08_03750 (UCD20857.1, 354 aa)
  UDP-N-acetyl-alpha-D-muramoyl-L-alanyl-gamma-D-glutamyl-L-lysyl-D-alanyl-D-alanine + di-trans,octa-cis-undecaprenyl phosphate = Mur2Ac(oyl-L-Ala-gamma-D-Glu-L-Lys-D-Ala-D-Ala)-di-trans,octa-cis-undecaprenyl diphosphate + UMP
- MurG, UDP-N-acetylglucosamine:LPS N-acetylglucosamine transferase (COG0707; EC 2.4.1.227): JSW08_03725 (UCD20852.1, 146 aa)
  Mur2Ac(oyl-L-Ala-gamma-D-Glu-L-Lys-D-Ala-D-Ala)-di-trans,octa-cis-undecaprenyl diphosphate + UDP-N-acetyl-alpha-D-glucosamine = beta-D-GlcNAc-(1->4)-Mur2Ac(oyl-L-Ala-gamma-D-Glu-L-Lys-D-Ala-D-Ala)-di-trans,octa-cis-undecaprenyl diphosphate + UDP + H(+)
Not found in this genome: MurA (COG0766), MurB (COG0812), MurC (COG0773), MurD (COG0771), MurE (COG0769), MurF (COG0770), MurI (COG0796), DdlA (COG1181), Alr (COG0787)

Pathway or system: Mureine biosynthesis.
